Organism: Microbotryum silenes-dioicae. Proteins placed by automatic annotation (unreviewed entries).

Sub-pathway: (S)-3-hydroxy-3-methylglutaryl-CoA from 3-isovaleryl-CoA
Step 2 of 3: methylcrotonoyl-CoA carboxylase (EC 6.4.1.4). Genes: BQ5605_C012g06938 (BQ5605_C012G06938, A0A2X0LSR9)
  3-methylbut-2-enoyl-CoA + hydrogencarbonate + ATP = 3-methyl-(2E)-glutaconyl-CoA + ADP + phosphate + H(+) [RHEA:13589]

Pathway: L-leucine degradation (amino-acid degradation) in Microbotryum silenes-dioicae.
